# External stimuli response > pathogen > effector-triggered immunity (ETI) network > EDS1-PAD4/SAG101 signalling heterodimers > component PAD4

Organism: Elaeis guineensis
Source: MapMan bin assignment (PLAZA 5.0)

Genes assigned to this bin (2):
- p5.00_sc00845_p0005
- p5.00_sc00045_p0111

Identifier: 26.9.2.4.2
Parent bin: External stimuli response > pathogen > effector-triggered immunity (ETI) network > EDS1-PAD4/SAG101 signalling heterodimers
